Dimethylallyl diphosphate biosynthesis in Roseibium suaedae

Class: Isoprenoid biosynthesis. Proteins placed by automatic annotation (unreviewed entries).

Sub-pathway: dimethylallyl diphosphate from (2E)-4-hydroxy-3-methylbutenyl diphosphate
Step 1 of 1: 4-hydroxy-3-methylbut-2-enyl diphosphate reductase (EC 1.17.7.4). Genes: ispH (SAMN05444272_0650, A0A1M7AW01)
  dimethylallyl diphosphate + 2 oxidized [2Fe-2S]-[ferredoxin] + H2O = (2E)-4-hydroxy-3-methylbut-2-enyl diphosphate + 2 reduced [2Fe-2S]-[ferredoxin] + 2 H(+) [RHEA:24825]
  isopentenyl diphosphate + 2 oxidized [2Fe-2S]-[ferredoxin] + H2O = (2E)-4-hydroxy-3-methylbut-2-enyl diphosphate + 2 reduced [2Fe-2S]-[ferredoxin] + 2 H(+) [RHEA:24488]
